Carbohydrate-active enzymes of one genome, by CAZy family (locus or protein name [GenBank protein]).
Glycoside Hydrolases (GH) in 8 proteins; GlycosylTransferases (GT) in 40 proteins; Carbohydrate Esterases (CE) in 3 proteins; Carbohydrate-Binding Modules (CBM) in 3 proteins

GH23 (3): AAAK34_07980 [XUT92651.1]; AAAK34_17610 [XUT93177.1]; AAAK34_15660 [XUT90567.1]
GH102 (2): AAAK34_02530 [XUT91702.1]; AAAK34_19545 [XUT91234.1]
GH103 (1): AAAK34_17645 [XUT93178.1]
GH171 (1): AAAK34_09535 [XUT92901.1]
GHnc (1): AAAK34_19860 [XUT93263.1]
GT2 (16): AAAK34_01280 [XUT91491.1]; AAAK34_17140 [XUT90811.1]; AAAK34_01285 [XUT91492.1]; AAAK34_12260 [XUT89980.1]; AAAK34_01295 [XUT91494.1]; AAAK34_10970 [XUT89752.1]; AAAK34_19310 [XUT91199.1]; AAAK34_05260 [XUT92183.1]; AAAK34_05290 [XUT92189.1]; AAAK34_01310 [XUT91497.1]; AAAK34_10015 [XUT92986.1]; AAAK34_06825 [XUT92450.1]; AAAK34_08895 [XUT92789.1]; AAAK34_15015 (fragment) [XUT90464.1]; AAAK34_00635 [XUT91371.1]; AAAK34_12855 [XUT90091.1]
GT2+GT4 (1): AAAK34_18220 (fragment) [XUT91006.1]
GT4 (8): AAAK34_14695 (fragment) [XUT90407.1]; AAAK34_12860 [XUT90092.1]; AAAK34_18640 [XUT91077.1]; AAAK34_04210 [XUT91998.1]; AAAK34_01300 (fragment) [XUT91495.1]; AAAK34_01305 (fragment) [XUT91496.1]; AAAK34_14690 (fragment) [XUT90406.1]; AAAK34_08905 (fragment) [XUT92791.1]
GT19 (1): AAAK34_16465 (LpxB) [XUT90700.1]
GT28 (1): AAAK34_19205 (MurG) [XUT91181.1]
GT41 (3): AAAK34_13495 (fragment) [XUT90196.1]; AAAK34_13500 (fragment) [XUT90197.1]; AAAK34_11570 [XUT89860.1]
GT51 (1): AAAK34_19060 (MtgA) [XUT91154.1]
GT56 (1): AAAK34_14740 [XUT90416.1]
GT83 (3): AAAK34_06815 (fragment) [XUT92448.1]; AAAK34_17155 (fragment) [XUT90814.1]; AAAK34_06820 (fragment) [XUT92449.1]
GT111 (1): AAAK34_10915 [XUT89744.1]
GT119 (1): AAAK34_19210 (FtsW) [XUT91182.1]
GT121 (1): AAAK34_04215 [XUT91999.1]
GT139 (1): AAAK34_08900 (fragment) [XUT92790.1]
CE4 (2): AAAK34_10930 [XUT89745.1]; AAAK34_11935 (PuuE) [XUT89924.1]
CE11 (1): AAAK34_19175 (LpxC) [XUT91175.1]
CBM50 (3): AAAK34_02590 [XUT93043.1]; AAAK34_10210 [XUT93021.1]; AAAK34_05175 (LysM) [XUT92170.1]

Name of this entry: Ottowia caeni KCTC 82183.